Organism: Rattus norvegicus (translated from human by orthology)
Modification: phosphorylation
Evidence: text mining, prediction, high-throughput screens or automatic expansion of pathway diagrams; not curated as such by hand; the effect may be indirect

Proteins and sites reported downstream:
- Dnm1l: Ser656 [REACH; PMID 28743390, 29891783]

Upstream protein: Mfn2